KDO(2)-lipid A biosynthesis in Agrobacterium tomkonis CFBP 6623

Class: Glycolipid biosynthesis. Proteins placed by automatic annotation (unreviewed entries).

Other members. Genes: acpXL (AGR3A_Cc250004, A0A1S7PC98), acpP (AGR3A_Cc280069, A0A1S7PQC9), acpP (AGR3A_Lc10110, A0A1S7QUQ5)
